Deadenylation-dependent mRNA decay

Organism: Schizosaccharomyces pombe
Source: Reactome R-SPO-429914; GO: nuclear-transcribed mRNA catabolic process, deadenylation-dependent decay (GO:0000288)

Inferred computationally, by protein orthology, from the curated human pathway; names of forms and residue numbers follow that pathway's proteins.

Parent pathway: Metabolism of RNA
Contains the pathways:
- Deadenylation of mRNA
- mRNA decay by 5' to 3' exoribonuclease
- mRNA decay by 3' to 5' exoribonuclease

Evidence (PubMed): 16141059, 19239894, 15475613, 17245413, 11283721, 14749774

Members (sub-pathways included) (33): SPCC550.03c, crp79, csl4, dis3, hbs1, lsm1, lsm2, lsm3, lsm4, lsm5, lsm6, lsm7, mtr3, nhm1, pab1, pan2, pdc2, ppk26, rec14, rnp24, rrp4, rrp40, rrp42, rrp43, rrp45, rrp46, sce3, ski3, ski6, tif1, tif412, tif452, tif471